N-acetylmuramate degradation in Paenibacillus vortex V453

Class: Amino-sugar metabolism. Proteins placed by automatic annotation (unreviewed entries).

Member: N-acetylmuramic acid 6-phosphate etherase (EC 4.2.1.126). Genes: murQ (PVOR_30498, A0A2R9SM41)
  N-acetyl-D-muramate 6-phosphate + H2O = N-acetyl-D-glucosamine 6-phosphate + (R)-lactate [RHEA:26410]
